# Valine, leucine and isoleucine biosynthesis - Enterococcus hirae
KEGG pathway ehr00290
Organism: Enterococcus hirae (Prokaryotes > Bacteria > Bacilli > Enterococcus)
Derived from the reference map by orthology, which does not show that the pathway is active here.
Class: Metabolism > Amino acid metabolism

## Reactions
3-Methyl-2-oxobutanoic acid => L-Valine. L-Valine + 2-Oxoglutarate <=> 3-Methyl-2-oxobutanoic acid + L-Glutamate (R01214, EC 2.6.1.42). Catalysed by branched-chain amino acid aminotransferase: EHR_12430.
(S)-3-Methyl-2-oxopentanoic acid => L-Isoleucine. L-Isoleucine + 2-Oxoglutarate <=> (S)-3-Methyl-2-oxopentanoic acid + L-Glutamate (R02199, EC 2.6.1.42). Catalysed by branched-chain amino acid aminotransferase: EHR_12430.
3-Methyl-2-oxobutanoic acid <=> L-Valine. L-Valine + Pyruvate <=> 3-Methyl-2-oxobutanoic acid + L-Alanine (R01215, EC 2.6.1.66). Catalysed by alanine-synthesizing transaminase: EHR_13125.
L-Leucine <=> 4-Methyl-2-oxopentanoate. L-Leucine + 2-Oxoglutarate <=> 4-Methyl-2-oxopentanoate + L-Glutamate (R01090, EC 2.6.1.42). Catalysed by branched-chain amino acid aminotransferase: EHR_12430.
